One subsystem of Path2Models BMID000000141554, a genome-scale metabolic model of Erwinia tasmaniensis Et1/99: 8 reactions and 7 genes.
The model assigns no subsystems; reactions are grouped by the KEGG pathway of their KEGG reaction, so a group may be only a fragment of its pathway. Arrows are two-way because the pipeline did not curate directions.

reaction | equation | compartment | EC | gene rule | PMID
S-adenosylmethioninamine:spermidine 3-aminopropyltransferase | H(+) + 5'-S-methyl-5'-thioadenosine + spermine(4+) ⇌ spermidine(3+) + S-adenosylmethioninaminium | intracellular | 2.5.1.16, 2.5.1.22 | ETA_08310 | -
3-Hydroxypropionyl-CoA hydro-lyase | H2O + acryloyl-CoA(4-) ⇌ 3-hydroxypropanoyl-CoA(4-) | intracellular | 4.2.1.116, 4.2.1.17 | ETA_02460 or ETA_11500 | -
(R)-Pantoate:beta-alanine ligase (AMP-forming) | H(+) + diphosphate(3-) + AMP + (R)-pantothenate ⇌ beta-alanine zwitterion + ATP + (R)-pantoate | intracellular | 6.3.2.1 | ETA_08560 | -
beta-alanine:2-oxoglutarate aminotransferase | 3-oxopropanoate + L-glutamate ⇌ beta-alanine zwitterion + 2-oxoglutarate | intracellular | 2.6.1.19, 2.6.1.55 | ETA_11900 | -
L-aspartate 1-carboxy-lyase (beta-alanine-forming) | H(+) + L-aspartate(1-) ⇌ CO(2) + beta-alanine zwitterion | intracellular | 4.1.1.11, 4.1.1.15 | ETA_08550 | -
L-Alanine:3-oxopropanoate aminotransferase | 3-oxopropanoate + L-alanine zwitterion ⇌ beta-alanine zwitterion + pyruvate | intracellular | 2.6.1.18 | ETA_11900 | -
3-Oxopropanoate:NAD+ oxidoreductase (decarboxylating, CoA-acetylating) | CoA + 3-oxopropanoate + NAD(+) ⇌ NADH(2-) + CO(2) + acetyl-CoA(4-) | intracellular | 1.2.1.-, 1.2.1.18, 1.2.1.27 | ETA_32930 | -
3-Oxopropanoate:NADP+ oxidoreductase (decarboxylating, CoA-acetylating) | CO(2) + acetyl-CoA(4-) + NADPH ⇌ CoA + 3-oxopropanoate + NADP(+) | intracellular | 1.2.1.-, 1.2.1.18 | ETA_32930 | -

Genes: ETA_08310, ETA_02460, ETA_11500, ETA_32930, ETA_11900, ETA_08560, ETA_08550

Subsystem: beta-Alanine metabolism